A KEGG organism pathway
Organism: Microlunatus elymi (Prokaryotes > Bacteria > Actinomycetota > Microlunatus)
Projected from a reference pathway through KEGG orthologs, so not all of it need apply to this organism.
Only part of this genome's gene assignments is listed here.

Genes
rplK (FOE78_05745): large subunit ribosomal protein L11 [K02867]
rplN (FOE78_06065): large subunit ribosomal protein L14 [K02874]
rplP (FOE78_06050): large subunit ribosomal protein L16 [K02878]
rplT (FOE78_16630): large subunit ribosomal protein L20 [K02887]
rplU (FOE78_08620): large subunit ribosomal protein L21 [K02888]
FOE78_06025: 50S ribosomal protein L23 [K02892]
rpmB (FOE78_10680): large subunit ribosomal protein L28 [K02902]
rpmD (FOE78_06105): large subunit ribosomal protein L30 [K02907]
rpmE (FOE78_15030): large subunit ribosomal protein L31 [K02909]
rpmG (FOE78_05685): large subunit ribosomal protein L33 [K02913]
rpmI (FOE78_16635): large subunit ribosomal protein L35 [K02916]
rpmJ (FOE78_06190): large subunit ribosomal protein L36 [K02919]
rplD (FOE78_06020): large subunit ribosomal protein L4 [K02926]
rplE (FOE78_06075): large subunit ribosomal protein L5 [K02931]
FOE78_06090: 50S ribosomal protein L6 [K02933]
rpsK (FOE78_06200): small subunit ribosomal protein S11 [K02948]
rpsM (FOE78_06195): small subunit ribosomal protein S13 [K02952]
rpsO (FOE78_10620): small subunit ribosomal protein S15 [K02956]
rpsQ (FOE78_06060): small subunit ribosomal protein S17 [K02961]
rpsR (FOE78_02045): small subunit ribosomal protein S18 [K02963]
rpsS (FOE78_06035): small subunit ribosomal protein S19 [K02965]
rpsB (FOE78_10395): small subunit ribosomal protein S2 [K02967]
FOE78_09650: 30S ribosomal protein S20 [K02968]
rpsC (FOE78_06045): small subunit ribosomal protein S3 [K02982]
rpsD (FOE78_06205): small subunit ribosomal protein S4 [K02986]
rpsG (FOE78_05920): small subunit ribosomal protein S7 [K02992]
rpsH (FOE78_06085): small subunit ribosomal protein S8 [K02994]
rpsI (FOE78_06385): small subunit ribosomal protein S9 [K02996]

This pathway is Ribosome - Microlunatus elymi.
KEGG pathway mik03010
Class: Genetic Information Processing > Translation
